Organism: Dioscorea dumetorum
Source: MapMan bin assignment (PLAZA 5.0)

Genes assigned to this bin (1):
- DDU049G0148

MapMan bin: Multi-process regulation > SnRK1-kinase regulatory system > SnRK1-activating protein kinase (GRIK)
Identifier: 27.3.2
Parent bin: Multi-process regulation > SnRK1-kinase regulatory system
